Propionibacterium freudenreichii J117
=====================================

Carbohydrate-active enzymes of this genome, by CAZy family (locus or protein name [GenBank protein]).
Taxonomy ID: 1744
Lineage: cellular organisms; Bacteria; Bacillati; Actinomycetota; Actinomycetes; Propionibacteriales; Propionibacteriaceae; Propionibacterium
Glycoside Hydrolases (GH) in 19 proteins; GlycosylTransferases (GT) in 34 proteins; Carbohydrate Esterases (CE) in 1 proteins; Carbohydrate-Binding Modules (CBM) in 3 proteins

GH2 (2): PFJ117_PFREUDENREICHII_J117_01775 [CAN3507607.1]; PFJ117_PFREUDENREICHII_J117_01140 (EbgA) [CAN3506457.1]
GH3 (2): PFJ117_PFREUDENREICHII_J117_01727 (NagZ) [CAN3507513.1]; PFJ117_PFREUDENREICHII_J117_01100 (BglB) [CAN3506400.1]
GH13 (4): PFJ117_PFREUDENREICHII_J117_01350 (MalL) [CAN3506765.1]; PFJ117_PFREUDENREICHII_J117_00289 (Glge2) [CAN3505596.1]; PFJ117_PFREUDENREICHII_J117_00290 (TreS) [CAN3505597.1]; PFJ117_PFREUDENREICHII_J117_01337 (NplT) [CAN3506741.1]
GH36 (1): PFJ117_PFREUDENREICHII_J117_01546 (RafA) [CAN3507155.1]
GH73 (1): PFJ117_PFREUDENREICHII_J117_01462 [CAN3506987.1]
GH77 (2): PFJ117_PFREUDENREICHII_J117_01611 [CAN3507283.1]; PFJ117_PFREUDENREICHII_J117_00644 (MalQ) [CAN3505938.1]
GH95 (1): PFJ117_PFREUDENREICHII_J117_01954 [CAN3507951.1]
GH184 (1): PFJ117_PFREUDENREICHII_J117_02069 [CAN3508175.1]
GHnc (2): PFJ117_PFREUDENREICHII_J117_00216 (MltG) [CAN3505524.1]; PFJ117_PFREUDENREICHII_J117_00780 (Rpf2) [CAN3506074.1]
GHnc+CBM50 (1): PFJ117_PFREUDENREICHII_J117_01241 [CAN3506575.1]
GT2 (13): PFJ117_PFREUDENREICHII_J117_00343 (fragment) [CAN3505648.1]; PFJ117_PFREUDENREICHII_J117_01468 (WbbD) [CAN3506999.1]; PFJ117_PFREUDENREICHII_J117_01454 [CAN3506971.1]; PFJ117_PFREUDENREICHII_J117_01464 (Glft2) [CAN3506991.1]; PFJ117_PFREUDENREICHII_J117_01792 (MdoH) [CAN3507639.1]; PFJ117_PFREUDENREICHII_J117_01448 [CAN3506959.1]; PFJ117_PFREUDENREICHII_J117_00342 (fragment) [CAN3505647.1]; PFJ117_PFREUDENREICHII_J117_01456 [CAN3506975.1]; PFJ117_PFREUDENREICHII_J117_01467 [CAN3506997.1]; PFJ117_PFREUDENREICHII_J117_01469 [CAN3507001.1]; PFJ117_PFREUDENREICHII_J117_00592 [CAN3505888.1]; PFJ117_PFREUDENREICHII_J117_00260 [CAN3505567.1]; PFJ117_PFREUDENREICHII_J117_01450 (ArnC) [CAN3506963.1]
GT2+GT2 (1): PFJ117_PFREUDENREICHII_J117_01458 [CAN3506979.1]
GT4 (8): PFJ117_PFREUDENREICHII_J117_02076 (GlgM) [CAN3508189.1]; PFJ117_PFREUDENREICHII_J117_00781 (PimC) [CAN3506075.1]; PFJ117_PFREUDENREICHII_J117_00589 (fragment) [CAN3505885.1]; PFJ117_PFREUDENREICHII_J117_00760 (Mgta_1) [CAN3506054.1]; PFJ117_PFREUDENREICHII_J117_00590 (Msha_1) [CAN3505886.1]; PFJ117_PFREUDENREICHII_J117_01527 (Msha_2) [CAN3507117.1]; PFJ117_PFREUDENREICHII_J117_00132 (PimA) [CAN3505442.1]; PFJ117_PFREUDENREICHII_J117_01399 (Mgta_2) [CAN3506863.1]
GT20 (1): PFJ117_PFREUDENREICHII_J117_00154 (OtsA) [CAN3505464.1]
GT28 (1): PFJ117_PFREUDENREICHII_J117_02144 (MurG) [CAN3508325.1]
GT35 (1): PFJ117_PFREUDENREICHII_J117_00288 (GlgP) [CAN3505595.1]
GT39 (1): PFJ117_PFREUDENREICHII_J117_01953 (PmT) [CAN3507949.1]
GT51 (2): PFJ117_PFREUDENREICHII_J117_01340 (Pona1) [CAN3506747.1]; PFJ117_PFREUDENREICHII_J117_01789 (PonA) [CAN3507635.1]
GT83 (1): PFJ117_PFREUDENREICHII_J117_01443 [CAN3506949.1]
GT119 (2): PFJ117_PFREUDENREICHII_J117_01770 (RodA) [CAN3507597.1]; PFJ117_PFREUDENREICHII_J117_02143 (FtsW) [CAN3508323.1]
GTnc (3): PFJ117_PFREUDENREICHII_J117_01779 [CAN3507615.1]; PFJ117_PFREUDENREICHII_J117_01338 [CAN3506743.1]; PFJ117_PFREUDENREICHII_J117_00656 [CAN3505950.1]
CE14 (1): PFJ117_PFREUDENREICHII_J117_02000 (McA) [CAN3508037.1]
CBM48+GH13 (2): PFJ117_PFREUDENREICHII_J117_00292 (GlgB) [CAN3505599.1]; PFJ117_PFREUDENREICHII_J117_00285 (GlgX) [CAN3505592.1]